A KEGG organism pathway
Organism: Sphingomonas suaedae (Prokaryotes > Bacteria > Alphaproteobacteria > Sphingomonas)
Derived from the reference map by orthology, which does not show that the pathway is active here.

Reaction sequence 1:
Step 1: L-Aspartate => 4-Phospho-L-aspartate. ATP + L-Aspartate <=> ADP + 4-Phospho-L-aspartate (R00480, EC 2.7.2.4). Catalysed by aspartate kinase: FPZ54_02060, FPZ54_17550.
Step 2: 4-Phospho-L-aspartate => L-Aspartate 4-semialdehyde. L-Aspartate 4-semialdehyde + Orthophosphate + NADP+ <=> 4-Phospho-L-aspartate + NADPH + H+ (R02291, EC 1.2.1.11). Catalysed by aspartate-semialdehyde dehydrogenase: FPZ54_01555.
Step 3: L-Aspartate 4-semialdehyde <=> L-Homoserine. L-Homoserine + NAD+ <=> L-Aspartate 4-semialdehyde + NADH + H+ (R01773, EC 1.1.1.3). Catalysed by homoserine dehydrogenase: FPZ54_18235. Alternatively: L-Homoserine + NADP+ <=> L-Aspartate 4-semialdehyde + NADPH + H+ (R01775, EC 1.1.1.3). Catalysed by homoserine dehydrogenase: FPZ54_18235.
Step 4: L-Homoserine => O-Phospho-L-homoserine. ATP + L-Homoserine <=> ADP + O-Phospho-L-homoserine (R01771, EC 2.7.1.39). Catalysed by homoserine kinase type II: thrB (FPZ54_09860).
Step 5: O-Phospho-L-homoserine => L-Threonine. O-Phospho-L-homoserine + H2O <=> L-Threonine + Orthophosphate (R01466, EC 4.2.3.1). Catalysed by threonine synthase: FPZ54_15270.

Reaction sequence 2:
Step 1: L-Aspartate => 4-Phospho-L-aspartate. Reaction R00480 (FPZ54_02060, FPZ54_17550), as in step 1 of reaction sequence 1.
Step 2: 4-Phospho-L-aspartate => L-Aspartate 4-semialdehyde. Reaction R02291 (FPZ54_01555), as in step 2 of reaction sequence 1.
Step 3: L-Aspartate 4-semialdehyde => L-2,4-Diaminobutanoate. L-Glutamate + L-Aspartate 4-semialdehyde <=> 2-Oxoglutarate + L-2,4-Diaminobutanoate (R06977, EC 2.6.1.76). Catalysed by diaminobutyrate-2-oxoglutarate transaminase: ectB (FPZ54_02075).
Step 4: L-2,4-Diaminobutanoate => N(gamma)-Acetyldiaminobutyrate. L-2,4-Diaminobutanoate + Acetyl-CoA <=> N(gamma)-Acetyldiaminobutyrate + CoA (R06978, EC 2.3.1.178). Catalysed by L-2,4-diaminobutyric acid acetyltransferase: ectA (FPZ54_02080).
Step 5: N(gamma)-Acetyldiaminobutyrate => Ectoine. N(gamma)-Acetyldiaminobutyrate <=> H2O + Ectoine (R06979, EC 4.2.1.108). Catalysed by L-ectoine synthase: FPZ54_02070.

Reaction sequence 3:
Step 1: Glycine + Lipoylprotein <=> [Protein]-S8-aminomethyldihydrolipoyllysine + CO2 (R03425, EC 1.4.4.2). Catalysed by glycine cleavage system P protein (glycine dehydrogenase) subunit 1: FPZ54_09835; glycine cleavage system P protein (glycine dehydrogenase) subunit 2: FPZ54_09830.
Step 2: [Protein]-S8-aminomethyldihydrolipoyllysine + Tetrahydrofolate <=> Dihydrolipoylprotein + 5,10-Methylenetetrahydrofolate + Ammonia (R04125, EC 2.1.2.10). Catalysed by glycine cleavage system T protein (aminomethyltransferase): gcvT (FPZ54_09845).
Step 3: Dihydrolipoylprotein => Lipoylprotein. Dihydrolipoylprotein + NAD+ <=> Lipoylprotein + NADH + H+ (R03815, EC 1.8.1.4). Catalysed by dihydrolipoyl dehydrogenase: lpdA (FPZ54_01070), lpdA (FPZ54_09705).
Step 4: From the substrate of step 2: Glycine + Tetrahydrofolate => Ammonia + 5,10-Methylenetetrahydrofolate. Glycine + Tetrahydrofolate + NAD+ <=> 5,10-Methylenetetrahydrofolate + Ammonia + CO2 + NADH + H+ (R01221, EC 1.4.1.27). Catalysed by glycine cleavage system P protein (glycine dehydrogenase) subunit 1: FPZ54_09835; glycine cleavage system P protein (glycine dehydrogenase) subunit 2: FPZ54_09830; dihydrolipoyl dehydrogenase: lpdA; glycine cleavage system T protein (aminomethyltransferase): gcvT; glycine cleavage system H protein: gcvH (FPZ54_09840).

Reaction sequence 4 (genes listed for only part of it):
Step 1: 3-Phospho-D-glycerate <=> 3-Phosphonooxypyruvate. 3-Phospho-D-glycerate + NAD+ <=> 3-Phosphonooxypyruvate + NADH + H+ (R01513, EC 1.1.1.95). Catalysed by D-3-phosphoglycerate dehydrogenase / 2-oxoglutarate reductase: FPZ54_14235, FPZ54_15920.
Step 2: 3-Phosphonooxypyruvate <=> O-Phospho-L-serine. O-Phospho-L-serine + 2-Oxoglutarate <=> 3-Phosphonooxypyruvate + L-Glutamate (R04173, EC 2.6.1.52). Catalysed by phosphoserine aminotransferase: FPZ54_14230.
Step 3: O-Phospho-L-serine => L-Serine. Reaction R00582. No gene is listed for this step.

Further reactions:
Glycine <=> L-Serine. 5,10-Methylenetetrahydrofolate + Glycine + H2O <=> Tetrahydrofolate + L-Serine (R00945, EC 2.1.2.1). Catalysed by glycine hydroxymethyltransferase: FPZ54_15340.
L-Serine => Pyruvate. L-Serine <=> Pyruvate + Ammonia (R00220, EC 4.3.1.17, 4.3.1.19). Catalysed by L-serine dehydratase: FPZ54_05100; threonine dehydratase: FPZ54_00965, FPZ54_01270.
Ectoine => 5-Hydroxyectoine. Ectoine + 2-Oxoglutarate + Oxygen <=> 5-Hydroxyectoine + Succinate + CO2 (R08050, EC 1.14.11.55). Catalysed by ectoine hydroxylase: thpD (FPZ54_02065).
L-Threonine <=> Glycine. L-Threonine <=> Glycine + Acetaldehyde (R00751, EC 4.1.2.48). Catalysed by threonine aldolase: FPZ54_13225.
Glycine => 5-Aminolevulinate. Succinyl-CoA + Glycine <=> 5-Aminolevulinate + CoA + CO2 (R00830, EC 2.3.1.37). Catalysed by 5-aminolevulinate synthase: hemA (FPZ54_17160).
Glycine <=> L-Allothreonine. L-Allothreonine <=> Glycine + Acetaldehyde (R06171, EC 4.1.2.48). Catalysed by threonine aldolase: FPZ54_13225.
L-Threonine => 2-Oxobutanoate. L-Threonine <=> 2-Oxobutanoate + Ammonia (R00996, EC 4.3.1.19). Catalysed by threonine dehydratase: FPZ54_00965, FPZ54_01270.
L-Serine => Phosphatidylserine. CDP-diacylglycerol + L-Serine <=> CMP + Phosphatidylserine (R01800, EC 2.7.8.8). Catalysed by CDP-diacylglycerol---serine O-phosphatidyltransferase: pssA (FPZ54_04970).
L-Serine => L-Tryptophan. L-Serine + Indoleglycerol phosphate <=> L-Tryptophan + D-Glyceraldehyde 3-phosphate + H2O (R02722, EC 4.2.1.20). Catalysed by tryptophan synthase alpha chain: FPZ54_05205; tryptophan synthase beta chain: trpB (FPZ54_05195).
D-Glycerate => 3-Phospho-D-glycerate. ATP + D-Glycerate <=> ADP + 3-Phospho-D-glycerate (R01514, EC 2.7.1.31). Catalysed by D-glycerate 3-kinase: FPZ54_00400.
D-Glycerate => 2-Phospho-D-glycerate. D-Glycerate + ATP <=> 2-Phospho-D-glycerate + ADP (R08572, EC 2.7.1.165). Catalysed by glycerate 2-kinase: FPZ54_15925.
2-Phospho-D-glycerate <=> 3-Phospho-D-glycerate (R01518, EC 5.4.2.11). Catalysed by 2,3-bisphosphoglycerate-dependent phosphoglycerate mutase: gpmA (FPZ54_10320).

The pathway described above: Glycine, serine and threonine metabolism - Sphingomonas suaedae
KEGG pathway ssua00260
Class: Metabolism > Amino acid metabolism

Modules complete in this genome:
Ectoine biosynthesis, aspartate => ectoine (M00033)
Threonine biosynthesis, aspartate => homoserine => threonine (M00018)
Glycine cleavage system (M00621)
